DUMP biosynthesis in Bradyrhizobium daqingense

Class: Pyrimidine metabolism. Proteins placed by automatic annotation (unreviewed entries).

Sub-pathway: dUMP from dCTP (dUTP route)
Step 2 of 2: dUTP diphosphatase (EC 3.6.1.23). Genes: dut (IQ17_02126, A0A562LJI1)
  dUTP + H2O = dUMP + diphosphate + H(+) [RHEA:10248]
